Organism: Chlamydomonas reinhardtii
Source: MapMan bin assignment (MapMan 3, JGI v5.5)

Subgroup 1 (1):
CHLRE_16g672385v5

MapMan bin: amino acid metabolism > synthesis > histidine > imidazoleglycerol-phosphate synthase (cyclase);amino acid metabolism > synthesis
Parent bin: amino acid metabolism > synthesis > histidine > imidazoleglycerol-phosphate synthase (cyclase);amino acid metabolism
Child terms with annotated genes: amino acid metabolism > synthesis > histidine > imidazoleglycerol-phosphate synthase (cyclase);amino acid metabolism > synthesis > histidine (1)
